Cysteine and methionine metabolism - Lentilactobacillus laojiaonis
KEGG pathway llao00270
Organism: Lentilactobacillus laojiaonis (Prokaryotes > Bacteria > Bacilli > Lentilactobacillus)
Genes are placed on KEGG's reference pathway by orthology. The organism may not use every step.
Only part of this genome's gene assignments is listed here.
Class: Metabolism > Amino acid metabolism

Reactions:
- L-Methionine => S-Adenosyl-L-methionine. Orthophosphate + Diphosphate + S-Adenosyl-L-methionine <=> ATP + L-Methionine + H2O (R00177, EC 2.5.1.6). Catalysed by S-adenosylmethionine synthetase: metK (LHL71_02190).
- 5'-Methylthioadenosine => 5-Methylthio-D-ribose. 5'-Methylthioadenosine + H2O <=> Adenine + 5-Methylthio-D-ribose (R01401, EC 3.2.2.9). Catalysed by adenosylhomocysteine nucleosidase: LHL71_01860.
- L-Homoserine => O-Phospho-L-homoserine. ATP + L-Homoserine <=> ADP + O-Phospho-L-homoserine (R01771, EC 2.7.1.39). Catalysed by homoserine kinase: thrB (LHL71_04955).
- S-Adenosyl-L-homocysteine => S-Ribosyl-L-homocysteine. S-Adenosyl-L-homocysteine + H2O <=> S-Ribosyl-L-homocysteine + Adenine (R00194, EC 3.2.2.9). Catalysed by adenosylhomocysteine nucleosidase: LHL71_01860.
- Mercaptopyruvate => 3-Mercaptolactate. 3-Mercaptolactate + NAD+ <=> Mercaptopyruvate + NADH + H+ (R03104, EC 1.1.1.27). Catalysed by L-lactate dehydrogenase: LHL71_05135, LHL71_06005.
- 3-Phosphonooxypyruvate <=> 3-Phospho-D-glycerate. 3-Phospho-D-glycerate + NAD+ <=> 3-Phosphonooxypyruvate + NADH + H+ (R01513, EC 1.1.1.95). Catalysed by D-3-phosphoglycerate dehydrogenase / 2-oxoglutarate reductase: LHL71_00410.
